Pyridoxal 5'-phosphate salvage in Pseudomonas mosselii

Class: Cofactor metabolism. Proteins placed by automatic annotation (unreviewed entries).

Sub-pathway: pyridoxal 5'-phosphate from pyridoxal
Step 1 of 1: pyridoxal kinase (EC 2.7.1.35). Genes: pdxY (FEM01_17515, A0A5R8YV74)
  pyridoxal + ATP = pyridoxal 5'-phosphate + ADP + H(+) [RHEA:10224]

Sub-pathway: pyridoxal 5'-phosphate from pyridoxine 5'-phosphate
Step 1 of 1: pyridoxal 5'-phosphate synthase (EC 1.4.3.5). Genes: pdxH (FEM01_19740, A0A5R8YSD4)
  pyridoxine 5'-phosphate + O2 = pyridoxal 5'-phosphate + H2O2 [RHEA:15149]
  pyridoxamine 5'-phosphate + O2 + H2O = pyridoxal 5'-phosphate + H2O2 + NH4(+) [RHEA:15817]
